Organism: Corymbia citriodora

Inferred computationally, by protein orthology, from the curated rice pathway; names of forms and residue numbers follow that pathway's proteins.

Steps, following the curated links (steps without a link are placed after those that make their inputs):

Step 1: Formation of 3-ketosphinganine
Reaction: L-Ser [cytosol] + PALM-CoA [cytosol] → 3-ketosphinganine [endoplasmic reticulum membrane] + CO2 [cytosol] + CoA-SH [cytosol]
Catalyst: SPT [endoplasmic reticulum membrane], serine C-palmitoyltransferase activity (EC 2.3.1.50)
Where:
  L-Ser = L-serine zwitterion
  PALM-CoA = palmitoyl-CoA(4-)
  3-ketosphinganine = 3-dehydrosphinganine
  CoA-SH = coenzyme A(4-)
  SPT = any of gene-BT93_F0116, gene-BT93_D0325

Step 2: Formation of sphinganine
Reaction: 3-ketosphinganine [endoplasmic reticulum membrane] + NADPH [cytosol] → SPA [endoplasmic reticulum membrane] + NADP+ [cytosol]
Catalyst: Homologues of KDSR [endoplasmic reticulum membrane], 3-dehydrosphinganine reductase activity (EC 1.1.1.102)
Where:
  SPA = sphinganine
  Homologues of KDSR = any of gene-BT93_H1263, gene-BT93_H1262, gene-BT93_B0839, gene-BT93_H1264

Step 3: Formation of SPAP
Reaction: SPA [endoplasmic reticulum membrane] + ATP [cytosol] → ADP [cytosol] + SPAP [cytosol]
Catalyst: gene-BT93_E2200 [cytosol], sphingosine kinase activity (EC 2.7.1.91)
Where:
  SPAP = sphinganine 1-phosphate(1-)
Next: step 4

Step 4: Formation of phosphoethanolamine
Reaction: SPAP → HXAL + PETA
Location: cytosol
Catalyst: gene-BT93_B2987 [endoplasmic reticulum membrane], sphinganine-1-phosphate aldolase activity (EC 4.1.2.27)
Where:
  HXAL = hexadecanal
  PETA = O-phosphoethanolamine

Step 5: Formation of dihydroceramide
Reaction: SPA [endoplasmic reticulum membrane] + LCFA-CoA [cytosol] → DHCE [endoplasmic reticulum membrane] + CoA-SH [cytosol]
Catalyst: Homologues of SAT [endoplasmic reticulum membrane], sphingosine N-acyltransferase activity (EC 2.3.1.24)
Where:
  LCFA-CoA = long-chain fatty acyl-CoA
  DHCE = dihydroceramide
  Homologues of SAT = any of gene-BT93_I1536, gene-BT93_G0874
Next: step 8, step 7, step 6

Step 6: Formation of ceramide 1-phosphate
Reaction: CERA [endoplasmic reticulum membrane] + ATP [cytosol] → ADP [cytosol] + C1P [endoplasmic reticulum membrane]
Catalyst: gene-BT93_K2383 [cytosol], ceramide kinase activity (EC 2.7.1.138)
Where:
  CERA = N-acylsphingoid
  C1P = N-acylsphingosine 1-phosphate

Step 7: Formation of phytoceramide
Reaction: O2 [cytosol] + DHCE [endoplasmic reticulum membrane] + NADPH [cytosol] → phytoceramide [endoplasmic reticulum membrane] + H2O + NADP+ [cytosol]
Catalyst: FAH [endoplasmic reticulum membrane], fatty acid 2-hydroxylase activity
Where:
  FAH = any of gene-BT93_F3248, gene-BT93_L3196, gene-BT93_H2681

Step 8: Formation of CERA
Reaction: DHCE [endoplasmic reticulum membrane] + O2 [cytosol] + NADPH [cytosol] → CERA [endoplasmic reticulum membrane] + H2O + NADP+ [cytosol]
Catalyst: gene-BT93_E2379 [endoplasmic reticulum membrane], sphingolipid delta-4 desaturase activity (EC 1.14.19.17)

Members (15): gene-BT93_B0839, gene-BT93_B2987, gene-BT93_D0325, gene-BT93_E2200, gene-BT93_E2379, gene-BT93_F0116, gene-BT93_F3248, gene-BT93_G0874, gene-BT93_H1262, gene-BT93_H1263, gene-BT93_H1264, gene-BT93_H2681, gene-BT93_I1536, gene-BT93_K2383, gene-BT93_L3196

These steps make up the pathway: Sphingolipid metabolism
Plant Reactome R-CCI-1119325; GO: sphingolipid metabolic process (GO:0006665)

Part of: Fatty acid and lipid metabolism